EMBL GEMs Buchnera aphidicola str Ak Acyrthosiphon kondoi: Alternate Carbon Metabolism
Organism: Buchnera aphidicola str Ak Acyrthosiphon kondoi
26 reactions and 6 genes.
The model file names no subsystems; reactions are grouped by the subsystem or pathway that their identifiers have in BiGG, VMH, KEGG or MetaCyc, so a group may be only a fragment of its pathway.

1. L-fucose isomerase (ARABDI), EC 5.3.1.3
   D Arabinose <=> D-Ribulose  (cytosol)
   Genes: WP_014499567.1

2. Diacetylchitobiose-6-phosphate hydrolase (DC6PH)
   Diacetylchitobiose-6-phosphate + H2O => N-Acetyl-D-glucosamine + N-Acetyl-D-glucosamine 6-phosphate  (cytosol)

3. D(-)-tartrate dehydratase (DTARTD), EC 4.2.1.81
   D-tartrate => H2O + Oxaloacetate  (cytosol)

4. Glycerol-2-phosphate phosphatase (G2PP), EC 3.1.3.19
   Glycerol 2-phosphate + H2O => Glycerol + Phosphate  (cytosol)
   Genes: WP_014499437.1

5. Glycerol kinase (GLYK), EC 2.7.1.30
   ATP + Glycerol => ADP + Glycerol 3-phosphate + H+  (cytosol)

6. Aldose-1-epimerase (GALM2pp), EC 5.1.3.3
   Beta D-Galactose => D-Galactose  (periplasm)

7. Galactitol-1-phosphate dehydrogenase (GLTPD), EC 1.1.1.251, 1.1.1.
   Galactitol 1-phosphate + NAD+ <=> H+ + NADH + D-Tagatose 6-phosphate  (cytosol)

8. Phosphofructokinase (PFK_2), EC 2.7.1.56
   ATP + D-Tagatose 6-phosphate => ADP + H+ + D-Tagatose 1,6-biphosphate  (cytosol)
   Genes: WP_014499457.1

9. Tagatose-bisphosphate aldolase (TGBPA), EC 4.1.2.40
   D-Tagatose 1,6-biphosphate <=> Dihydroxyacetone phosphate + Glyceraldehyde 3-phosphate  (cytosol)

10. Mannitol-1-phosphate 5-dehydrogenase (M1PD), EC 1.1.1.17
   D-Mannitol 1-phosphate + NAD+ <=> D-Fructose 6-phosphate + H+ + NADH  (cytosol)
   Genes: WP_014499699.1

11. Pyruvate synthase (POR3b)
   2-Oxobutanoate + CoA + Ferredoxin (oxidized form 4:2) <=> CO2 + H+ + Propanoyl-CoA + Ferredoxin (reduced form 4:2)  (cytosol)

12. Phosphate acetyltransferase (PTA2), EC 2.3.1.8
   Phosphate + Propanoyl-CoA => CoA + Propanoyl phosphate  (cytosol)
   Genes: WP_014499334.1

13. Propionate kinase (PPAKr), EC 2.7.2.15
   ADP + Propanoyl phosphate <=> ATP + Propionate (n-C3:0)  (cytosol)

14. Acetate-CoA ligase (ADP-forming) (ACCOAL), EC 6.2.1.13
   ATP + CoA + Propionate (n-C3:0) => ADP + Phosphate + Propanoyl-CoA  (cytosol)

15. Phosphopentomutase (PPM), EC 5.4.2, 5.4.2.2, 5.4.2.7
   Alpha-D-Ribose 1-phosphate <=> Alpha-D-Ribose 5-phosphate  (cytosol)
   Genes: WP_014499671.1

16. Phosphopentomutase 2 (deoxyribose) (PPM2), EC 5.4.2.7
   2-Deoxy-D-ribose 1-phosphate <=> 2-Deoxy-D-ribose 5-phosphate  (cytosol)
   Genes: WP_014499671.1

17. Ribose 5-phosphate phosphatase (R5PPpp)
   H2O + Alpha-D-Ribose 5-phosphate => Phosphate + D-Ribose  (periplasm)

18. Sucrose hydrolyzing enzyme (SUCR), EC 3.2.1.48
   H2O + Sucrose => D-Fructose + D-Glucose  (cytosol)

19. Hexokinase (D-fructose:ATP) (HEX7), EC 2.7.1.4
   ATP + D-Fructose => ADP + D-Fructose 6-phosphate + H+  (cytosol)

20. Alpha,alpha-trehalase (periplasm) (TREHpp), EC 3.2.1.28
   H2O + Trehalose => 2 D-Glucose  (periplasm)

21. UDP-N-acetyl-D-galactosamine pyrophosphohydrolase (periplasm) (UACGALPpp), EC 3.6.1.45
   H2O + UDP-N-acetyl-D-galactosamine => N-Acetyl-D-galactosamine 1-phosphate + 2 H+ + UMP  (periplasm)

22. N-acetyl-D-galactosamine 1-phosphatase (periplasm) (ACGAL1PPpp), EC 3.1.3.10
   N-Acetyl-D-galactosamine 1-phosphate + H2O => N-Acetyl-D-galactosamine + Phosphate  (periplasm)

23. UDP-N-acetyl-D-glucosamine pyrophosphohydrolase (periplasm) (UACGAMPpp), EC 3.6.1.45
   H2O + UDP-N-acetyl-D-glucosamine => N-Acetyl-D-glucosamine 1-phosphate + 2 H+ + UMP  (periplasm)

24. UDPgalactose pyrophosphohydrolase (UDPGALPpp), EC 3.6.1.45
   H2O + UDPgalactose => Alpha-D-Galactose 1-phosphate + 2 H+ + UMP  (periplasm)

25. UDPglucose pyrophosphohydrolase (UDPGPpp), EC 3.6.1.9
   H2O + UDPglucose => D-Glucose 1-phosphate + 2 H+ + UMP  (periplasm)

26. UDP-D-glucuronate pyrophosphohydrolase (periplasm) (UGLCURPpp)
   H2O + UDP-D-glucuronate => D-Glucuronate 1-phosphate + 2 H+ + UMP  (periplasm)